A KEGG organism pathway
Organism: Cereibacter azotoformans (Prokaryotes > Bacteria > Alphaproteobacteria > Cereibacter)
Projected from a reference pathway through KEGG orthologs, so not all of it need apply to this organism.

## Reaction sequence 1 (genes listed for only part of it)
Step 1: Pyruvate => (R)-2-Methylmalate. Reaction R07399. No gene is listed for this step.
Step 2: (R)-2-Methylmalate <=> 2-Methylmaleate. (R)-2-Methylmalate <=> 2-Methylmaleate + H2O (R03896, EC 4.2.1.35). Catalysed by 3-isopropylmalate/(R)-2-methylmalate dehydratase large subunit: leuC (LV780_00645); 3-isopropylmalate/(R)-2-methylmalate dehydratase small subunit: leuD (LV780_00650).
Step 3: 2-Methylmaleate <=> D-erythro-3-Methylmalate. 2-Methylmaleate + H2O <=> D-erythro-3-Methylmalate (R03898, EC 4.2.1.35). Catalysed by 3-isopropylmalate/(R)-2-methylmalate dehydratase large subunit: leuC; 3-isopropylmalate/(R)-2-methylmalate dehydratase small subunit: leuD.
Step 4: D-erythro-3-Methylmalate <=> 2-Oxobutanoate. 2-Oxobutanoate + CO2 + NADH + H+ <=> D-erythro-3-Methylmalate + NAD+ (R00994, EC 1.1.1.85). Catalysed by 3-isopropylmalate dehydrogenase: leuB (LV780_00665).

## Further reactions
Pyruvate => (S)-2-Acetolactate. (S)-2-Acetolactate + CO2 <=> 2 Pyruvate (R00226, EC 2.2.1.6). Catalysed by acetolactate synthase I/II/III large subunit: LV780_05500; acetolactate synthase I/III small subunit: ilvN (LV780_05495).
Propanoyl-CoA + Glyoxylate <=> L-erythro-3-Methylmalyl-CoA (R00934, EC 4.1.3.24). Catalysed by malyl-CoA/(S)-citramalyl-CoA lyase: LV780_11350.
L-erythro-3-Methylmalyl-CoA <=> 2-Methylfumaryl-CoA. L-erythro-3-Methylmalyl-CoA <=> 2-Methylfumaryl-CoA + H2O (R05076, EC 4.2.1.148). Catalysed by 2-methylfumaryl-CoA hydratase: LV780_00430.
Itaconate <=> Itaconyl-CoA. ATP + Itaconate + CoA <=> ADP + Orthophosphate + Itaconyl-CoA (R02404, EC 6.2.1.5). Catalysed by succinyl-CoA synthetase alpha subunit: sucD (LV780_00395); succinyl-CoA synthetase beta subunit: sucC (LV780_00400).
(3S)-Citramalyl-CoA <=> Pyruvate. (3S)-Citramalyl-CoA <=> Acetyl-CoA + Pyruvate (R00237, EC 4.1.3.25). Catalysed by malyl-CoA/(S)-citramalyl-CoA lyase: LV780_11350.

The pathway described above: C5-Branched dibasic acid metabolism - Cereibacter azotoformans
KEGG pathway cazt00660
Class: Metabolism > Carbohydrate metabolism
